Proline biosynthesis in Methylocaldum marinum S8

Genome GCF_003584645.1 (Gammaproteobacteria); 4 of 4 orthologous groups present.

- ProB, Glutamate 5-kinase (COG0263; EC 2.7.2.11): sS8_RS16520 (WP_119630565.1, 374 aa)
  L-glutamate + ATP = L-glutamyl 5-phosphate + ADP
- ProA, Gamma-glutamyl phosphate reductase (COG0014; EC 1.2.1.41): sS8_RS25085 (WP_119632149.1, 420 aa)
  L-glutamate 5-semialdehyde + phosphate + NADP(+) = L-glutamyl 5-phosphate + NADPH + H(+)
- ProC, Pyrroline-5-carboxylate reductase (COG0345; EC 1.5.1.2): sS8_RS01455 (WP_119628098.1, 274 aa)
  (1) L-proline + NAD(+) = (S)-1-pyrroline-5-carboxylate + NADH + 2 H(+). (2) L-proline + NADP(+) = (S)-1-pyrroline-5-carboxylate + NADPH + 2 H(+)
- OCDMu, Ornithine cyclodeaminase (COG2423; EC 4.3.1.12): sS8_RS25440 (WP_119632208.1, 317 aa)
  L-ornithine = L-proline + NH4(+)
